Organism: Homo sapiens

Components:
EIF1AX (Eukaryotic translation initiation factor 1A, X-chromosomal, UniProt P47813)
RACK1 (Small ribosomal subunit protein RACK1, UniProt P63244)
WIPI1 (WD repeat domain phosphoinositide-interacting protein 1, UniProt Q5MNZ9)

hu.MAP: huMAP3_08161.1
Evidence: machine learning method evidence used in automatic assertion (ECO:0008004)

Complex: Predicted complex EIF1AX-RACK1-WIPI1
Complex Portal accession: CPX-11006